23S rRNA modification in endosymbiont of Bathymodiolus septemdierum Myojin knoll

Genome GCF_001547755.1 (Gammaproteobacteria); 4 of 12 orthologous groups present.

- RlmE, 23S rRNA U2552 (ribose-2'-O)-methylase RlmE/FtsJ (COG0293; EC 2.1.1.166): BSEPE_RS05195 (WP_070104562.1, 208 aa)
- RlmH, 23S rRNA pseudoU1915 N3-methylase RlmH (COG1576; EC 2.1.1.177): BSEPE_RS03015 (WP_066043934.1, 155 aa)
- RlmN, 23S rRNA A2503 and tRNA A37 adenine C2-methylase RlmN (COG0820; EC 2.1.1.192): BSEPE_RS05105 (WP_066044766.1, 358 aa)
- RluA, 23S rRNA- or tRNA-specific pseudouridine synthase RluA (COG0564; EC 5.4.99.28;EC 5.4.99.29): BSEPE_RS00570 (WP_066042512.1, 301 aa), BSEPE_RS03270 (WP_066044079.1, 316 aa), BSEPE_RS05020 (WP_066044725.1, 273 aa)
Not found in this genome: RlmF (COG3129), RlmJ (COG2961), RlmK (COG1092), RlmL (COG0116), RlmM (COG2933), RlhA (COG0826), MrnC (COG1939), YhaM (COG3481)
